# Toll and Imd signaling pathway - Neogale vison (American mink)
KEGG pathway nvs04624
Organism: Neogale vison (American mink) (Eukaryotes > Animals > Mammals > Carnivora)
The steps and any description are KEGG's general ones. This genome's genes are matched to them by orthology.
Class: Organismal Systems > Immune system

Interactions and regulation (reference wiring, genes placed by orthology)
Key: -> activation, -| inhibition, => induced expression, =| repressed expression, --- binding, -+- dissociation, ..> indirect effect, -/- lost interaction, ... state change.
IRAK4 --- MYD88; IRAK1
IRAK1 phosphorylates NFKBIA
NFKBIA --- REL
FBXW11/BTRC -> NFKBIA (ubiquitination)
DUOX1/DUOX2 -> Hydrogen peroxide
MAP3K4 -> MAP2K3 (phosphorylation)
MAP2K3 -> MAPK12 group (MAPK12, MAPK11, MAPK13, MAPK14) (phosphorylation)
MAPK12 group -> ATF2 (phosphorylation)
UBE2D3/UBE2D2/UBE2D1 --- UBE2V2/UBE2V1/122903610 [UBE2V]; BIRC2/122912258 [BIRC2_3]
UBE2V2/UBE2V1/122903610 [UBE2V] --- UBE2N/122919070 [UBE2N]
BIRC2/122912258 [BIRC2_3] --- UBE2N/122919070 [UBE2N]
BIRC2/122912258 [BIRC2_3] --- CASP8 (ubiquitination)
CASP8 --- FADD
MAP3K7 -> MAP2K7 (phosphorylation)
MAP3K7 --- TAB2
MAP2K7 -> MAPK10/MAPK8/MAPK9 (phosphorylation)
IKBKB -> NFKB1 (phosphorylation)
FAF1 -| NFKB1

Genes
PGLYRP2 (122909646): peptidoglycan recognition protein [K01446]
PGLYRP1 (122913896): peptidoglycan recognition protein [K01446]
FADD (122913265): FAS-associated death domain protein isoform X1 [K02373]
NFKB1 (122889330): nuclear factor NF-kappa-B p105 subunit isoform X1 [K02580]
FBXW11 (122892891): F-box/WD repeat-containing protein 11 isoform X1 [K03362]
BTRC (122901034): F-box/WD repeat-containing protein 1A isoform X1 [K03362]
CASP8 (122902190): caspase-8 isoform X1 [K04398; EC 3.4.22.61]
TAB2 (122905565): TGF-beta-activated kinase 1 and MAP3K7-binding protein 2 [K04404]
MAP3K7 (122904521): mitogen-activated protein kinase kinase kinase 7 isoform X1 [K04427; EC 2.7.11.25]
MAP3K4 (122902766): mitogen-activated protein kinase kinase kinase 4 isoform X1 [K04428; EC 2.7.11.25]
MAP2K7 (122909795): dual specificity mitogen-activated protein kinase kinase 7 isoform X1 [K04431; EC 2.7.12.2]
MAP2K3 (122906843): dual specificity mitogen-activated protein kinase kinase 3 [K04432; EC 2.7.12.2]
MAPK10 (122889452): mitogen-activated protein kinase 10 isoform X1 [K04440; EC 2.7.11.24]
MAPK8 (122900866): mitogen-activated protein kinase 8 isoform X1 [K04440; EC 2.7.11.24]
MAPK9 (122915651): mitogen-activated protein kinase 9 isoform X1 [K04440; EC 2.7.11.24]
MAPK12 (122891909): mitogen-activated protein kinase 12 isoform X1 [K04441; EC 2.7.11.24]
MAPK11 (122891975): mitogen-activated protein kinase 11 [K04441; EC 2.7.11.24]
MAPK13 (122910068): mitogen-activated protein kinase 13 isoform X1 [K04441; EC 2.7.11.24]
MAPK14 (122910086): mitogen-activated protein kinase 14 isoform X1 [K04441; EC 2.7.11.24]
JUN (122900023): transcription factor AP-1 [K04448]
ATF2 (122902614): cyclic AMP-dependent transcription factor ATF-2 isoform X1 [K04450]
MYD88 (122909079): myeloid differentiation primary response protein MyD88 isoform X1 [K04729]
IRAK1 (122896442): interleukin-1 receptor-associated kinase 1 [K04730; EC 2.7.11.1]
IRAK4 (122891544): interleukin-1 receptor-associated kinase 4 isoform X1 [K04733; EC 2.7.11.1]
NFKBIA (122893621): NF-kappa-B inhibitor alpha [K04734]
UBE2D3 (122889324): ubiquitin-conjugating enzyme E2 D3 [K06689; EC 2.3.2.23]
UBE2D2 (122890941): ubiquitin-conjugating enzyme E2 D2 [K06689; EC 2.3.2.23]
UBE2D1 (122900687): ubiquitin-conjugating enzyme E2 D1 [K06689; EC 2.3.2.23]
IKBKB (122889856): inhibitor of nuclear factor kappa-B kinase subunit beta isoform X1 [K07209; EC 2.7.11.10]
REL (122916504): proto-oncogene c-Rel isoform X1 [K09254]
ANK2 (122889235): ankyrin-2 [K09255]
UBE2N (122891073): ubiquitin-conjugating enzyme E2 N [K10580; EC 2.3.2.23]
122919070: ubiquitin-conjugating enzyme E2 N-like [K10580; EC 2.3.2.23]
122903610: ubiquitin-conjugating enzyme E2 variant [K10704]
UBE2V2 (122904611): ubiquitin-conjugating enzyme E2 variant [K10704]
UBE2V1 (122915982): ubiquitin-conjugating enzyme E2 variant [K10704]
DUOX1 (122893437): dual oxidase 1 [K13411; EC 1.6.3.1, 1.11.1.-]
DUOX2 (122893611): dual oxidase 2 [K13411; EC 1.6.3.1, 1.11.1.-]
BIRC2 (122912257): baculoviral IAP repeat-containing protein 2 isoform X1 [K16060]
122912258: baculoviral IAP repeat-containing protein 2/3 [K16060]
FAF1 (122899955): FAS-associated factor 1 [K20703]
